Tetrahydrofolate interconversion in Oryza sativa Indica Group

Class: One-carbon metabolism. Proteins placed by automatic annotation (unreviewed entries).

Member: glycine hydroxymethyltransferase (EC 2.1.2.1). Genes: OsI_04630 (A2WXH9), OsI_22888 (A2YCP9), OsI_35999 (A2ZDY5), OsI_38072 (A2ZJS7), OsI_13440 (B8AJX7), OsI_20056 (B8AYI4)
  (6R)-5,10-methylene-5,6,7,8-tetrahydrofolate + glycine + H2O = (6S)-5,6,7,8-tetrahydrofolate + L-serine [RHEA:15481]
Member: methylenetetrahydrofolate reductase (NADH) (EC 1.5.1.54); methylenetetrahydrofolate reductase [NAD(P)H] (EC 1.5.1.20). Genes: OsI_14054 (A2XNC0)
  (6S)-5-methyl-5,6,7,8-tetrahydrofolate + NAD(+) = (6R)-5,10-methylene-5,6,7,8-tetrahydrofolate + NADH + H(+) [RHEA:19821]
Member: formate--tetrahydrofolate ligase (EC 6.3.4.3). Genes: OsI_31573 (B8BCI1)
  (6S)-5,6,7,8-tetrahydrofolate + formate + ATP = (6R)-10-formyltetrahydrofolate + ADP + phosphate [RHEA:20221]
